Organism: Populus trichocarpa
Source: PlantRegMap (part 8 of 8)
Method: promoter scan with the factor's binding motif, no further support

Genes with the motif in their promoter, continued:
Potri.016G120900, Potri.002G194700, Potri.016G141500, Potri.003G077600, Potri.005G097400, Potri.002G041900, Potri.002G262300, Potri.002G100900, Potri.001G085600, Potri.019G027600, Potri.008G130200, Potri.016G077800, Potri.003G087100, Potri.015G095100, Potri.014G194000, Potri.005G181900, Potri.017G023200, Potri.006G023600, Potri.017G050000, Potri.002G243000, Potri.008G075500, Potri.012G030900, Potri.001G337300, Potri.006G161700, Potri.001G371900,
Potri.012G042300, Potri.005G239700, Potri.013G005600, Potri.006G183100, Potri.006G161300, Potri.014G063900, Potri.012G010800, Potri.007G133000, Potri.005G204800, Potri.001G067800, Potri.004G124200, Potri.009G083200, Potri.007G084200, Potri.009G112700, Potri.002G042300, Potri.010G087200, Potri.001G400100, Potri.008G062700, Potri.013G134400, Potri.010G011400, Potri.T053500, Potri.019G076200, Potri.015G035300, Potri.006G122500, Potri.016G028300,
Potri.001G221500, Potri.T004700, Potri.004G079300, Potri.014G056800, Potri.005G091900, Potri.009G044300, Potri.009G134600, Potri.001G122000, Potri.007G061700, Potri.011G157400, Potri.007G070500, Potri.014G120800, Potri.002G175600, Potri.006G214300, Potri.016G034200, Potri.015G047100, Potri.T084000, Potri.003G171400, Potri.007G044200, Potri.001G189400, Potri.003G025000, Potri.010G161900, Potri.018G000100, Potri.012G055600, Potri.014G095800,
Potri.002G126500, Potri.004G064300, Potri.008G168300, Potri.013G124400, Potri.004G027200, Potri.015G013300, Potri.011G163000, Potri.002G181300, Potri.004G071000, Potri.009G167700, Potri.015G044100, Potri.013G021500, Potri.010G101400, Potri.004G192300, Potri.005G050900, Potri.005G176800, Potri.001G175600, Potri.007G122900, Potri.002G258200, Potri.001G271700, Potri.009G096300, Potri.015G111300, Potri.010G094600, Potri.010G105000, Potri.003G033300,
Potri.006G175000, Potri.010G202900, Potri.001G132100, Potri.013G113500, Potri.018G149500, Potri.003G060800, Potri.017G104300, Potri.T173900, Potri.012G090600, Potri.008G102700, Potri.010G017300, Potri.015G025500, Potri.004G115400, Potri.012G103300, Potri.T093600, Potri.008G143000, Potri.002G244800, Potri.013G150300, Potri.016G001600, Potri.019G068200, Potri.007G092400, Potri.013G157600, Potri.005G167700, Potri.019G130400, Potri.005G016600,
Potri.009G100600, Potri.004G090700, Potri.003G152300, Potri.009G115600, Potri.007G114400, Potri.017G116500, Potri.010G241800, Potri.014G045300, Potri.013G158900, Potri.005G046100, Potri.005G218500, Potri.018G137100, Potri.011G010500, Potri.014G118800, Potri.019G104300, Potri.004G047000, Potri.001G274400, Potri.016G091300, Potri.002G134600, Potri.018G041800, Potri.005G244200, Potri.004G219900, Potri.013G007000, Potri.005G097600, Potri.004G183600,
Potri.002G063800, Potri.004G141200, Potri.003G148000, Potri.006G201100, Potri.016G075700, Potri.008G116300, Potri.018G119500, Potri.008G046200, Potri.001G072600, Potri.006G194900, Potri.015G090600, Potri.010G038200, Potri.T008400, Potri.010G120300, Potri.005G085500, Potri.001G292200, Potri.004G223600, Potri.006G165500, Potri.016G023900, Potri.008G128200, Potri.002G229800, Potri.019G092700, Potri.002G137200, Potri.001G107300, Potri.001G093800,
Potri.014G022300, Potri.001G113500, Potri.006G075700, Potri.002G001300, Potri.017G058100, Potri.014G081100, Potri.003G084700, Potri.005G210500, Potri.014G085500, Potri.008G174700, Potri.008G085600, Potri.001G273300, Potri.T107500, Potri.016G003900, Potri.T131400, Potri.009G033300, Potri.006G223600, Potri.011G034300, Potri.008G124500, Potri.002G005300, Potri.010G013600, Potri.004G003500, Potri.016G081900, Potri.015G113500, Potri.014G119700,
Potri.001G239900, Potri.014G132700, Potri.010G028900, Potri.007G041300, Potri.002G232500, Potri.010G144800, Potri.003G223700, Potri.004G139400, Potri.002G032600, Potri.006G130400, Potri.010G177400, Potri.011G163300, Potri.011G106600, Potri.003G092600, Potri.001G171900, Potri.008G167700, Potri.004G229500, Potri.002G019900, Potri.002G243300, Potri.001G183200, Potri.005G154200, Potri.001G436900, Potri.012G010000, Potri.009G103900, Potri.002G096300,
Potri.008G169800, Potri.004G112200, Potri.016G118700, Potri.014G185300, Potri.013G062500, Potri.006G057000, Potri.009G156200, Potri.T072900, Potri.013G089900, Potri.008G041700, Potri.013G046100, Potri.003G018900, Potri.002G201600, Potri.010G007600, Potri.004G054100, Potri.008G080100, Potri.002G038300, Potri.004G004400, Potri.008G168500, Potri.017G108300, Potri.002G118100, Potri.018G040300, Potri.010G045000, Potri.013G094500, Potri.016G138100,
Potri.014G004700, Potri.003G117500, Potri.015G105500, Potri.012G019300, Potri.013G022900, Potri.005G053900, Potri.001G397800, Potri.006G219800, Potri.014G129700, Potri.006G241100, Potri.013G077800, Potri.009G082600, Potri.014G063800, Potri.003G176700, Potri.005G217400, Potri.005G141300, Potri.015G124500, Potri.003G067600, Potri.002G103400, Potri.015G045100, Potri.008G115900, Potri.006G268400, Potri.018G098400, Potri.016G108400, Potri.006G078000,
Potri.001G207800, Potri.014G151600, Potri.017G101600, Potri.008G082500, Potri.018G036500, Potri.016G116800, Potri.005G063800, Potri.006G013600, Potri.012G128500, Potri.001G113700, Potri.001G125400, Potri.001G162100, Potri.014G003500, Potri.003G210100, Potri.001G455100, Potri.010G129700, Potri.004G137000, Potri.013G142100, Potri.019G063000, Potri.005G185300, Potri.017G074600, Potri.006G110400, Potri.004G054000, Potri.006G033300, Potri.015G050300,
Potri.003G056700, Potri.006G086100, Potri.018G111800, Potri.002G092900, Potri.018G014600, Potri.012G115200, Potri.002G201000, Potri.002G173800, Potri.006G175400, Potri.T069600, Potri.001G438400, Potri.004G179900, Potri.004G062600, Potri.015G068300, Potri.012G075900, Potri.006G035500, Potri.010G159800, Potri.008G040900, Potri.019G037300, Potri.014G067200, Potri.017G093200, Potri.015G015900, Potri.012G109400, Potri.001G032200, Potri.016G091400,
Potri.014G164900, Potri.012G047800, Potri.005G206500, Potri.010G106100, Potri.006G056400, Potri.010G113300, Potri.002G138500, Potri.002G085400, Potri.005G025100, Potri.007G145000, Potri.001G029400, Potri.008G042700, Potri.004G063000, Potri.001G251600, Potri.T038700, Potri.004G087100, Potri.004G040100, Potri.009G055700, Potri.014G195400, Potri.002G045500, Potri.016G077500, Potri.T016200, Potri.001G427800, Potri.008G095800, Potri.002G226200,
Potri.001G185000, Potri.017G139100, Potri.T028800, Potri.007G018100, Potri.016G033800, Potri.012G070700, Potri.004G091500, Potri.001G021100, Potri.010G220800, Potri.005G165600, Potri.007G075600, Potri.011G121600, Potri.004G145200, Potri.010G101200, Potri.011G157200, Potri.003G062700, Potri.009G166700, Potri.003G181100, Potri.006G278000, Potri.006G101100, Potri.001G196500, Potri.011G042400, Potri.001G057900, Potri.002G207500, Potri.017G127900,
Potri.002G015800, Potri.014G034600, Potri.010G235700, Potri.007G035200, Potri.012G090400, Potri.002G246500, Potri.008G066700, Potri.014G113600, Potri.006G031900, Potri.010G114500, Potri.004G138700, Potri.T059200, Potri.014G009200, Potri.004G038400, Potri.017G063500, Potri.013G041300, Potri.016G049600, Potri.002G184700, Potri.011G107700, Potri.008G038000, Potri.018G046700, Potri.004G154400, Potri.007G031800, Potri.009G052000, Potri.016G128200,
Potri.008G098000, Potri.008G025800, Potri.008G197200, Potri.015G013100, Potri.005G068100, Potri.002G071400, Potri.014G147800, Potri.004G101100, Potri.002G138700, Potri.008G119400, Potri.019G057500, Potri.017G006600, Potri.011G107300, Potri.008G082700, Potri.014G127400, Potri.T181500, Potri.016G056800, Potri.014G052100, Potri.016G084700, Potri.014G002200, Potri.T084900, Potri.001G291800, Potri.014G193100, Potri.T130400, Potri.015G044800,
Potri.018G097100, Potri.003G220000, Potri.014G002400, Potri.014G084200, Potri.010G065100, Potri.007G081800, Potri.009G015800, Potri.008G120300, Potri.017G077100, Potri.008G062100, Potri.T115900, Potri.004G121200, Potri.004G069800, Potri.003G135100, Potri.005G164500, Potri.016G001700, Potri.015G065000, Potri.T045100, Potri.002G126400, Potri.007G140300, Potri.015G141400, Potri.007G102100, Potri.001G076400, Potri.001G233000, Potri.002G137900,
Potri.008G076900, Potri.003G023500, Potri.003G045600, Potri.016G069200, Potri.018G048100, Potri.015G102100, Potri.001G031600, Potri.005G180900, Potri.003G202700, Potri.019G040600, Potri.019G097800, Potri.017G053500, Potri.013G004500, Potri.004G081200, Potri.006G077900, Potri.003G092800, Potri.003G070000, Potri.015G085700, Potri.010G219000, Potri.012G059400, Potri.006G185100, Potri.007G036800, Potri.005G055200, Potri.T042500, Potri.001G337400,
Potri.009G025300, Potri.001G268600, Potri.013G088300, Potri.006G266700, Potri.010G157500, Potri.010G094900, Potri.004G227300, Potri.001G423100, Potri.017G026300, Potri.001G139000, Potri.T045700, Potri.019G015600, Potri.004G056000, Potri.002G131300, Potri.005G237700, Potri.001G426000, Potri.T061100, Potri.019G006400, Potri.004G108500, Potri.T155400, Potri.007G032500, Potri.014G121100, Potri.007G009000, Potri.018G068800, Potri.001G249600,
Potri.004G059500, Potri.005G077100, Potri.001G007500, Potri.011G023200, Potri.016G047600, Potri.003G194300, Potri.008G018100, Potri.001G370100, Potri.011G070600, Potri.007G133200, Potri.007G039500, Potri.T092700, Potri.008G015000, Potri.008G075800, Potri.001G254800, Potri.008G218200, Potri.013G016100, Potri.004G205600, Potri.007G124500, Potri.011G114700, Potri.010G096600, Potri.002G227600, Potri.T174100, Potri.001G333100, Potri.018G001200,
Potri.019G118300, Potri.014G089800, Potri.017G023400, Potri.016G131200, Potri.017G036300, Potri.002G035100, Potri.019G099800, Potri.001G045300, Potri.012G144300, Potri.003G115800, Potri.003G224200, Potri.015G122700, Potri.001G461700, Potri.005G065000, Potri.002G086700, Potri.003G154500, Potri.008G156500, Potri.003G091000, Potri.011G026700, Potri.006G057400, Potri.006G221500, Potri.005G030900, Potri.002G263400, Potri.014G125600, Potri.017G096600,
Potri.005G177200, Potri.011G091700, Potri.013G158000, Potri.002G084800, Potri.003G034100, Potri.010G059200, Potri.008G018300, Potri.001G286500, Potri.005G055400, Potri.014G123100, Potri.007G128200, Potri.004G026300, Potri.001G294900, Potri.012G031600, Potri.009G046500, Potri.005G136000, Potri.001G473000, Potri.016G119100, Potri.001G321900, Potri.001G312600, Potri.009G150600, Potri.006G183800, Potri.009G048300, Potri.014G169400, Potri.004G028200,
Potri.006G097500, Potri.015G128500, Potri.001G205800, Potri.017G096800, Potri.005G173500, Potri.011G144900, Potri.009G033400, Potri.017G044200, Potri.015G050800, Potri.003G057700, Potri.015G087000, Potri.001G462100, Potri.002G122800, Potri.014G065000, Potri.001G212500, Potri.019G038100, Potri.015G036100, Potri.012G104700, Potri.012G114300, Potri.013G125800, Potri.002G059100, Potri.006G004700, Potri.005G045200, Potri.002G158100, Potri.014G162700,
Potri.001G460900, Potri.011G014400, Potri.008G134600, Potri.006G144600, Potri.011G041900, Potri.008G172000, Potri.019G074600, Potri.006G190700, Potri.017G019700, Potri.018G002800, Potri.004G057400, Potri.014G167900, Potri.017G019300, Potri.007G115300, Potri.T071800, Potri.003G073400, Potri.018G121100, Potri.005G191600, Potri.006G181800, Potri.016G030600, Potri.006G272800, Potri.T073800, Potri.007G146000, Potri.012G029400, Potri.006G182700,
Potri.005G249500, Potri.015G074100, Potri.003G086700, Potri.013G018800, Potri.012G008600, Potri.016G044300, Potri.013G042900, Potri.018G118800, Potri.002G181700, Potri.003G103300, Potri.T058900, Potri.003G005700, Potri.007G077700, Potri.008G148000, Potri.001G186800, Potri.017G051600, Potri.004G192700, Potri.002G134900, Potri.005G173700, Potri.006G071400, Potri.015G066000, Potri.003G063500, Potri.008G045000, Potri.003G158800, Potri.003G217300,
Potri.006G198300, Potri.001G182400, Potri.003G173700, Potri.017G121700, Potri.014G028300, Potri.019G058900, Potri.010G223900, Potri.007G091800, Potri.005G182400, Potri.005G121300, Potri.005G149400, Potri.018G073100, Potri.002G040900, Potri.003G200000, Potri.010G050300, Potri.016G110800, Potri.016G012000, Potri.001G264400, Potri.T136300, Potri.011G071300, Potri.004G030500, Potri.007G099900, Potri.017G111800, Potri.009G110200, Potri.014G091800,
Potri.001G397200, Potri.015G119600, Potri.015G001200, Potri.005G178200, Potri.002G245400, Potri.010G233100, Potri.006G202000, Potri.001G420500, Potri.017G112400, Potri.003G104700, Potri.010G015300, Potri.004G080400, Potri.003G022300, Potri.016G132200, Potri.008G202300, Potri.012G115300, Potri.010G131200, Potri.019G075900, Potri.017G152500, Potri.015G103500, Potri.018G022400, Potri.002G245300, Potri.001G206100, Potri.T024200, Potri.007G012200,
Potri.014G008000, Potri.012G037200, Potri.010G199200, Potri.014G173000, Potri.012G097900, Potri.005G132200, Potri.002G127200, Potri.001G437500, Potri.017G130000, Potri.008G157000, Potri.006G004500, Potri.012G016900, Potri.002G006100, Potri.005G108200, Potri.017G150100, Potri.002G243400, Potri.007G123700, Potri.006G268700, Potri.002G253300, Potri.001G400000, Potri.008G044100, Potri.002G171400, Potri.016G042100, Potri.T124500, Potri.005G096800,
Potri.010G122800, Potri.017G062600, Potri.008G124600, Potri.019G073300, Potri.014G101500, Potri.T093000, Potri.014G117500, Potri.013G103600, Potri.008G197300, Potri.004G127400, Potri.001G290800, Potri.003G146600, Potri.001G317900, Potri.013G121600, Potri.019G039900, Potri.014G111900, Potri.010G009400, Potri.010G167400, Potri.017G014600, Potri.010G186500, Potri.009G040500, Potri.011G070000, Potri.013G042100, Potri.010G060200, Potri.003G223000,
Potri.010G223200, Potri.007G031100, Potri.019G032500, Potri.009G064600, Potri.018G067800, Potri.001G257300, Potri.018G151500, Potri.014G152900, Potri.001G110000, Potri.007G107300, Potri.001G253100, Potri.005G201400, Potri.003G124800, Potri.001G211300, Potri.005G087200, Potri.003G026400, Potri.006G275600, Potri.004G084700, Potri.009G119300, Potri.015G077900, Potri.006G109600, Potri.014G142000, Potri.015G082400, Potri.016G101300, Potri.012G026300,
Potri.013G007100, Potri.010G176400, Potri.014G126100, Potri.015G012300, Potri.005G109700, Potri.002G171200, Potri.008G026800, Potri.002G160900, Potri.014G043700, Potri.014G148200, Potri.002G181400, Potri.009G122900, Potri.006G080300, Potri.009G004800, Potri.014G130400, Potri.008G036600, Potri.016G001000, Potri.006G073800, Potri.008G089300, Potri.012G104000, Potri.014G172800, Potri.005G048600, Potri.001G006000, Potri.008G139500, Potri.004G074900,
Potri.003G098600, Potri.017G147200, Potri.012G027200, Potri.006G038700, Potri.014G086800, Potri.008G064100, Potri.012G066900, Potri.003G194500, Potri.017G096000, Potri.014G052300, Potri.019G085400, Potri.017G151400, Potri.015G012400, Potri.003G061900, Potri.008G204600, Potri.003G088200, Potri.010G013800, Potri.007G051000, Potri.008G036800, Potri.006G109400, Potri.002G219100, Potri.018G037700, Potri.006G093500, Potri.009G037300, Potri.005G161900,
Potri.T091600, Potri.018G091100, Potri.014G187000, Potri.006G230000, Potri.015G053800, Potri.011G067000, Potri.002G013000, Potri.003G115200, Potri.001G335200, Potri.005G146600, Potri.015G025800, Potri.019G090900, Potri.001G156000, Potri.002G136300, Potri.002G073500, Potri.006G012600, Potri.001G422700, Potri.010G147700, Potri.005G166500, Potri.013G062300, Potri.015G057200, Potri.008G057500, Potri.006G052000, Potri.015G134700, Potri.008G182700,
Potri.004G076600, Potri.015G102200, Potri.008G093000, Potri.005G118500, Potri.010G182500, Potri.004G179300, Potri.004G231100, Potri.013G135600, Potri.017G067900, Potri.002G218500, Potri.T071200, Potri.015G086700, Potri.T002900, Potri.T040100, Potri.010G237100, Potri.010G150300, Potri.002G125000, Potri.003G069300, Potri.011G119900, Potri.004G082500, Potri.016G072100, Potri.018G054100, Potri.008G004600, Potri.001G339000, Potri.018G147300,
Potri.008G099400, Potri.002G121500, Potri.004G124600, Potri.001G078100, Potri.018G141000, Potri.017G027000, Potri.001G137700, Potri.006G172200, Potri.014G007100, Potri.017G118500, Potri.001G155900, Potri.004G147900, Potri.007G086900, Potri.007G104500, Potri.T112900, Potri.004G187700, Potri.014G153600, Potri.015G140900, Potri.007G064300, Potri.014G181100, Potri.014G148900, Potri.012G101300, Potri.016G131500, Potri.010G136900, Potri.012G093700,
Potri.001G190800, Potri.014G079900, Potri.016G117300, Potri.008G014600, Potri.014G076900, Potri.008G064300, Potri.015G090200, Potri.001G193900, Potri.014G116400, Potri.T085800, Potri.006G108400, Potri.001G367800, Potri.008G195200, Potri.009G001700, Potri.019G073900, Potri.001G302500, Potri.001G023700, Potri.T054200, Potri.017G016500, Potri.011G006700, Potri.003G140000, Potri.006G237800, Potri.007G049900, Potri.013G113200, Potri.016G048100,
Potri.010G048000, Potri.010G110500, Potri.T003100, Potri.003G138200, Potri.008G080000, Potri.005G232000, Potri.003G186100, Potri.001G191000, Potri.005G175700, Potri.004G117800, Potri.015G078100, Potri.013G137100, Potri.009G013600, Potri.011G059200, Potri.014G159600, Potri.005G114900, Potri.006G210300, Potri.001G195500, Potri.001G455500, Potri.001G124700, Potri.004G079100, Potri.016G076300, Potri.004G082600, Potri.005G149800, Potri.005G094400,
Potri.010G208500, Potri.018G058300, Potri.006G000800, Potri.011G009400, Potri.T075000, Potri.008G013500, Potri.010G238300, Potri.001G158300, Potri.005G023400, Potri.006G197800, Potri.015G111100, Potri.002G161100, Potri.018G089100, Potri.005G081200, Potri.002G085700, Potri.014G129000, Potri.005G102700, Potri.012G100700, Potri.004G074100, Potri.011G149700, Potri.002G210300, Potri.001G067200, Potri.001G432300, Potri.009G012700, Potri.015G072900,
Potri.T168600, Potri.005G057600, Potri.008G052700, Potri.001G155700, Potri.003G204900, Potri.001G200600, Potri.017G007900, Potri.003G162800, Potri.014G102000, Potri.007G067000, Potri.008G144600, Potri.004G181900, Potri.014G109400, Potri.005G207300, Potri.006G121700, Potri.003G095700, Potri.006G271200, Potri.017G126200, Potri.001G340000, Potri.016G005200, Potri.019G052100, Potri.T030300, Potri.013G159900, Potri.010G045500, Potri.006G165400,
Potri.016G142200, Potri.009G042000, Potri.015G029200, Potri.011G154500, Potri.006G138500, Potri.001G357200, Potri.015G009400, Potri.006G116700, Potri.014G065600, Potri.T098000, Potri.003G207600, Potri.004G067800, Potri.009G005900, Potri.T060000, Potri.003G217100, Potri.012G005900, Potri.015G106300, Potri.007G086600, Potri.012G129200, Potri.011G068300, Potri.016G017500, Potri.009G047000, Potri.002G064700, Potri.011G056200, Potri.012G015500,
Potri.011G084000, Potri.008G060200, Potri.004G057100, Potri.006G231000, Potri.006G134500, Potri.014G035900, Potri.001G098000, Potri.017G062400, Potri.010G197800, Potri.005G007800, Potri.010G082500, Potri.016G020900, Potri.008G146000, Potri.004G031100, Potri.008G142000, Potri.002G240500, Potri.010G108300, Potri.011G162000, Potri.003G124400, Potri.017G121400, Potri.001G188000, Potri.008G000200, Potri.005G067200, Potri.001G039700, Potri.010G234300,
Potri.013G057900, Potri.005G167200, Potri.001G296300, Potri.001G323600, Potri.003G037900, Potri.009G104200, Potri.004G201800, Potri.006G241000, Potri.006G217600, Potri.019G073700, Potri.003G081600, Potri.003G054200, Potri.013G130800, Potri.001G201100, Potri.008G106500, Potri.009G090100, Potri.018G097800, Potri.012G123100, Potri.T096600, Potri.001G209100, Potri.003G047600, Potri.010G070100, Potri.015G117800, Potri.017G124300, Potri.006G105900,
Potri.016G105500, Potri.019G130900, Potri.005G043200, Potri.014G146500, Potri.014G025500, Potri.013G018000, Potri.004G119900, Potri.014G122400, Potri.001G146800, Potri.015G006500, Potri.016G050200, Potri.009G072700, Potri.015G136300, Potri.014G147300, Potri.014G118900, Potri.004G209600, Potri.015G027700, Potri.012G045600, Potri.003G060400, Potri.001G281400, Potri.005G257900, Potri.006G204200, Potri.001G449200, Potri.013G063700, Potri.004G139800,
Potri.007G017900, Potri.019G003600, Potri.009G161800, Potri.018G135500, Potri.015G017500, Potri.002G072800, Potri.016G142600, Potri.004G030800, Potri.012G002500, Potri.013G023800, Potri.001G094900, Potri.006G265400, Potri.003G010700, Potri.001G164500, Potri.008G168900, Potri.012G007200, Potri.013G087200, Potri.005G047000, Potri.005G120300, Potri.011G052200, Potri.T149800, Potri.010G086500, Potri.007G136800, Potri.011G084300, Potri.010G066000,
Potri.002G206700, Potri.013G034600, Potri.001G119300, Potri.006G113900, Potri.014G053600, Potri.008G131900, Potri.017G070400, Potri.001G041100, Potri.008G014200, Potri.004G179500, Potri.005G008800, Potri.011G082300, Potri.001G124200, Potri.006G166900, Potri.010G121900, Potri.010G189400, Potri.014G014900, Potri.017G094300, Potri.018G085600, Potri.006G125300, Potri.006G210700, Potri.010G198400, Potri.014G122500, Potri.001G451100, Potri.002G044600,
Potri.001G195100, Potri.004G104900, Potri.001G326600, Potri.009G065100, Potri.001G410800, Potri.017G100600, Potri.001G399500, Potri.003G084100, Potri.002G049000, Potri.001G027800, Potri.010G226500, Potri.006G207200, Potri.001G425800, Potri.004G157000, Potri.016G022300, Potri.011G124600, Potri.004G226600, Potri.018G109900, Potri.010G252300, Potri.012G057400, Potri.017G036800, Potri.006G278800, Potri.001G378200, Potri.014G176600, Potri.005G014900,
Potri.009G137900, Potri.018G079100, Potri.012G060000, Potri.008G036700, Potri.008G116900, Potri.019G131500, Potri.013G008900, Potri.017G028700, Potri.016G012800, Potri.001G425600, Potri.003G117300, Potri.005G081000, Potri.016G117900, Potri.007G105200, Potri.001G421700, Potri.002G244200, Potri.009G068600, Potri.004G146700, Potri.017G109500, Potri.007G134700, Potri.011G098400, Potri.014G000500, Potri.010G234800, Potri.006G087200, Potri.005G250800,
Potri.001G334500, Potri.016G020200, Potri.003G192300, Potri.001G152200, Potri.011G119600, Potri.010G101000, Potri.001G179700, Potri.004G091800, Potri.014G174100, Potri.019G081200, Potri.006G007300, Potri.012G073800, Potri.006G221400, Potri.014G075000, Potri.014G089200, Potri.018G021900, Potri.T076700, Potri.011G023500, Potri.002G046400, Potri.008G116700, Potri.010G232800, Potri.008G085800, Potri.006G085000, Potri.006G222500, Potri.T014500,
Potri.002G168200, Potri.002G002900, Potri.008G132000, Potri.012G128900, Potri.002G195700, Potri.014G195500, Potri.001G230700, Potri.014G094200, Potri.012G137500, Potri.014G143400, Potri.010G027900, Potri.003G113300, Potri.008G021800, Potri.005G137800, Potri.016G009300, Potri.012G116500, Potri.013G041200, Potri.015G132100, Potri.003G007500, Potri.008G134400, Potri.017G011200, Potri.001G372200, Potri.002G040800, Potri.016G101000, Potri.T079400,
Potri.003G120900, Potri.013G150200, Potri.017G009900, Potri.015G029000, Potri.001G015100, Potri.012G042500, Potri.T057700, Potri.004G167500, Potri.008G100700, Potri.017G080700, Potri.T010500, Potri.010G199100, Potri.T014600, Potri.007G018200, Potri.007G126200, Potri.001G237600, Potri.006G146900, Potri.017G021300, Potri.002G049700, Potri.007G043800, Potri.001G040000, Potri.001G397000, Potri.001G391100, Potri.017G014700, Potri.007G142600,
Potri.009G082800, Potri.002G090900, Potri.008G211400, Potri.001G468800, Potri.013G078200, Potri.009G152600, Potri.T094100, Potri.008G017800, Potri.001G021000, Potri.T073700, Potri.003G160000, Potri.019G121200, Potri.T053800, Potri.002G205500, Potri.002G213200, Potri.001G281200, Potri.001G147800, Potri.014G010800, Potri.009G033700, Potri.014G162100, Potri.004G136000, Potri.008G139600, Potri.012G133600, Potri.007G144400, Potri.008G134700,
Potri.004G144800, Potri.003G105000, Potri.003G143900, Potri.017G084700, Potri.004G028700, Potri.003G004900, Potri.011G034400, Potri.008G091100, Potri.006G158100, Potri.012G019800, Potri.003G220300, Potri.006G112100, Potri.008G139800, Potri.013G148700, Potri.017G020600, Potri.005G231000, Potri.014G056600, Potri.014G172400, Potri.002G087000, Potri.009G091100, Potri.003G177000, Potri.012G029500, Potri.001G142100, Potri.015G132900, Potri.009G025900,
Potri.002G244900, Potri.012G000200, Potri.010G159100, Potri.014G066000, Potri.002G043200, Potri.019G119300, Potri.008G110100, Potri.006G243800, Potri.003G143200, Potri.009G141400, Potri.010G132300, Potri.011G047700, Potri.001G388700, Potri.010G142700, Potri.006G090300, Potri.002G263500, Potri.010G069500, Potri.007G101600, Potri.002G152900, Potri.013G001200, Potri.014G096200, Potri.001G365600, Potri.002G173700, Potri.010G143400, Potri.008G190900,
Potri.004G197700, Potri.010G079300, Potri.006G179800, Potri.014G153200, Potri.012G091800, Potri.005G030500, Potri.004G131200, Potri.011G121000, Potri.004G060600, Potri.006G246500, Potri.012G011600, Potri.014G109600, Potri.002G169200, Potri.002G173600, Potri.007G061000, Potri.009G170000, Potri.008G109800, Potri.003G111700, Potri.006G049400, Potri.017G047900, Potri.011G020800, Potri.012G129300, Potri.017G033800, Potri.005G075800, Potri.005G068600,
Potri.007G092600, Potri.007G133400, Potri.005G205100, Potri.016G110500, Potri.008G031200, Potri.018G089900, Potri.004G161300, Potri.008G092800, Potri.003G059300, Potri.T134100, Potri.017G111600, Potri.003G082400, Potri.011G053000, Potri.004G078300, Potri.014G106500, Potri.008G015100, Potri.013G092200, Potri.008G070100, Potri.004G129500, Potri.004G046400, Potri.001G340900, Potri.019G059000, Potri.004G077000, Potri.014G035700, Potri.T143700,
Potri.001G316100, Potri.012G122800, Potri.014G097900, Potri.011G039900, Potri.006G153900, Potri.017G121300, Potri.004G139100, Potri.016G123700, Potri.005G052500, Potri.001G439800, Potri.001G301700, Potri.003G212600, Potri.009G006500, Potri.002G124100, Potri.010G220300, Potri.001G092200, Potri.016G041600, Potri.017G027100, Potri.018G116300, Potri.006G126600, Potri.016G058000, Potri.005G202800, Potri.012G090700, Potri.002G264000, Potri.016G076500,
Potri.007G012800, Potri.016G063800, Potri.019G024500, Potri.004G235100, Potri.002G252600, Potri.007G065500, Potri.007G006600, Potri.018G009800, Potri.001G163000, Potri.012G029000, Potri.004G229800, Potri.014G056000, Potri.004G103700, Potri.006G097700, Potri.018G105900, Potri.014G104300, Potri.007G060100, Potri.004G102900, Potri.003G121800, Potri.005G084800, Potri.013G161300, Potri.005G184400, Potri.003G119000, Potri.006G230100, Potri.001G321400,
Potri.006G057600, Potri.018G043600, Potri.015G046700, Potri.013G058200, Potri.011G094100, Potri.004G093300, Potri.004G173300, Potri.005G191400, Potri.010G060500, Potri.011G041400, Potri.002G239700, Potri.013G026400, Potri.005G086400, Potri.017G017400, Potri.010G102500, Potri.005G087900, Potri.009G149000, Potri.013G058700, Potri.015G104100, Potri.006G076700, Potri.T152200, Potri.009G149600, Potri.018G013900, Potri.005G249900, Potri.001G416100,
Potri.002G011200, Potri.013G132900, Potri.010G068200, Potri.014G066600, Potri.004G195300, Potri.016G014200, Potri.017G074400, Potri.003G030900, Potri.005G256300, Potri.009G099300, Potri.009G076500, Potri.017G017800, Potri.002G082800, Potri.002G138600, Potri.017G086800, Potri.018G108300, Potri.016G053700, Potri.003G079900, Potri.002G160700, Potri.014G175400, Potri.002G003500, Potri.014G088300, Potri.012G134400, Potri.001G077300, Potri.013G075700,
Potri.002G063600, Potri.008G189200, Potri.009G143400, Potri.001G174600, Potri.008G073900, Potri.008G096700, Potri.001G383000, Potri.T156700, Potri.010G062800, Potri.008G160600, Potri.003G069100, Potri.019G078300, Potri.013G097800, Potri.001G218900, Potri.002G007400, Potri.005G253000, Potri.004G152200, Potri.006G116800, Potri.007G006200, Potri.008G007300, Potri.014G033600, Potri.008G207700, Potri.011G150600, Potri.011G082800, Potri.006G175100,
Potri.005G120100, Potri.016G053000, Potri.018G096600, Potri.005G055700, Potri.016G069500, Potri.014G007800, Potri.005G138000, Potri.001G239600, Potri.001G420700, Potri.001G297800, Potri.011G065400, Potri.004G209900, Potri.004G183100, Potri.T032400, Potri.006G189500, Potri.003G214100, Potri.011G055900, Potri.007G116200, Potri.017G146100, Potri.010G145600, Potri.017G113000, Potri.001G281700, Potri.001G132400, Potri.004G108700, Potri.014G009800,
Potri.010G210000, Potri.006G131500, Potri.001G388400, Potri.019G049600, Potri.017G017300, Potri.014G148800, Potri.010G127500, Potri.017G037100, Potri.019G105600, Potri.018G035500, Potri.012G120200, Potri.008G205400, Potri.006G006500, Potri.019G093300, Potri.008G129300, Potri.T151800, Potri.002G028500, Potri.005G177900, Potri.004G232800, Potri.005G080400, Potri.012G039300, Potri.010G089400, Potri.003G082200, Potri.010G090700, Potri.016G140800,
Potri.019G086300, Potri.002G122900, Potri.005G025300, Potri.016G110000, Potri.008G066400, Potri.006G180500, Potri.015G055600, Potri.003G190400, Potri.002G214000, Potri.T113200, Potri.003G067900, Potri.014G042100, Potri.003G029700, Potri.010G168300, Potri.019G084000, Potri.006G236200, Potri.001G314900, Potri.012G009000, Potri.007G045700, Potri.010G213200, Potri.009G121100, Potri.015G028100, Potri.008G073300, Potri.T040500, Potri.011G011200,
Potri.006G079400, Potri.001G419400, Potri.005G065100, Potri.001G225000, Potri.001G456500, Potri.011G094200, Potri.017G071500, Potri.009G060300, Potri.008G100300, Potri.005G049600, Potri.006G075000, Potri.001G232300, Potri.005G179100, Potri.002G073700, Potri.015G141000, Potri.003G082100, Potri.012G069400, Potri.017G103500, Potri.011G089300, Potri.002G150800, Potri.001G393200, Potri.015G066500, Potri.002G122600, Potri.012G070600, Potri.005G162700,
Potri.008G189100, Potri.015G112700, Potri.008G117800, Potri.006G243000, Potri.016G048300, Potri.014G031500, Potri.011G028900, Potri.002G010900, Potri.005G047700, Potri.001G219900, Potri.012G078400, Potri.019G122300, Potri.011G067100, Potri.004G039400, Potri.010G107900, Potri.009G069300, Potri.006G167300, Potri.010G094400, Potri.005G059600, Potri.016G028000, Potri.018G047500, Potri.012G034700, Potri.010G188500, Potri.012G024500, Potri.014G128400,
Potri.012G021900, Potri.018G096700, Potri.005G232100, Potri.T007900, Potri.001G329600, Potri.001G243400, Potri.003G048700, Potri.015G014400, Potri.005G257800

Regulon: Potri.002G151700 targets
